# Vesicle trafficking > post-Golgi trafficking > vesicle tethering > RAB-GTPase activities

Organism: Setaria viridis
Source: MapMan bin assignment (PLAZA 5.0)

Vesicle trafficking > post-Golgi trafficking > vesicle tethering > RAB-GTPase activities > A-class RAB GTPase (18):
- LOC117836381 (ras-related protein Rab2BV)
- LOC117838343 (ras-related protein Rab11D)
- LOC117839490 (ras-related protein Rab11D)
- LOC117840340 (ras-related protein Rab11C)
- LOC117842428 (ras-related protein RGP1)
- LOC117843591 (ras-related protein RABA3)
- LOC117843833 (ras-related protein RABA2a)
- LOC117845024 (ras-related protein RABA5a)
- LOC117845332 (ras-related protein RABA1f)
- LOC117848304 (ras-related protein RABA1f)
- LOC117848752 (ras-related protein RIC2)
- LOC117848806 (ras-related protein RABA2a)
- LOC117850951 (ras-related protein RGP2)
- LOC117852691 (ras-related protein RIC2)
- LOC117853016 (ras-related protein RABA3)
- LOC117856848 (ras-related protein Rab11C)
- LOC117858668 (ras-related protein RABA1f)
- LOC117860886 (ras-related protein RABA5c)

Vesicle trafficking > post-Golgi trafficking > vesicle tethering > RAB-GTPase activities > B-class RAB GTPase (2):
LOC117841741, LOC117863308

Vesicle trafficking > post-Golgi trafficking > vesicle tethering > RAB-GTPase activities > C-class RAB GTPase (3):
- LOC117848462 (ras-related protein RABC1)
- LOC117840830 (ras-related protein RABC2a)
- LOC117838304 (ras-related protein RABC2a-like)

Vesicle trafficking > post-Golgi trafficking > vesicle tethering > RAB-GTPase activities > D-class RAB GTPase (4):
- LOC117834255 (GTP-binding protein YPTM2)
- LOC117856711 (ras-related protein RIC1)
- LOC117863360 (GTP-binding protein YPTM1)
- LOC117864218 (GTP-binding protein YPTM2)

Vesicle trafficking > post-Golgi trafficking > vesicle tethering > RAB-GTPase activities > E-class RAB GTPase (4):
- LOC117840712 (ras-related protein RAB1BV)
- LOC117846171 (ras-related protein RABE1d)
- LOC117849982 (ras-related protein RABE1c)
- LOC117856994 (ras-related protein RABE1c)

Vesicle trafficking > post-Golgi trafficking > vesicle tethering > RAB-GTPase activities > F-class RAB GTPase (4):
LOC117838265 LOC117839455 LOC117850655 LOC117839367

Vesicle trafficking > post-Golgi trafficking > vesicle tethering > RAB-GTPase activities > G-class RAB GTPase (5):
LOC117847528, LOC117848753, LOC117855935, LOC117857233, LOC117858088

Vesicle trafficking > post-Golgi trafficking > vesicle tethering > RAB-GTPase activities > H-class RAB GTPase (3):
- LOC117836072 (ras-related protein RABH1b)
- LOC117843605 (ras-related protein RABH1b)
- LOC117844904 (ras-related protein RABH1b)

Identifier: 22.3.4.1
Parent bin: Vesicle trafficking > post-Golgi trafficking > vesicle tethering
Child terms with annotated genes: Vesicle trafficking > post-Golgi trafficking > vesicle tethering > RAB-GTPase activities > A-class RAB GTPase (18); Vesicle trafficking > post-Golgi trafficking > vesicle tethering > RAB-GTPase activities > B-class RAB GTPase (2); Vesicle trafficking > post-Golgi trafficking > vesicle tethering > RAB-GTPase activities > C-class RAB GTPase (3); Vesicle trafficking > post-Golgi trafficking > vesicle tethering > RAB-GTPase activities > D-class RAB GTPase (4); Vesicle trafficking > post-Golgi trafficking > vesicle tethering > RAB-GTPase activities > E-class RAB GTPase (4); Vesicle trafficking > post-Golgi trafficking > vesicle tethering > RAB-GTPase activities > F-class RAB GTPase (4); Vesicle trafficking > post-Golgi trafficking > vesicle tethering > RAB-GTPase activities > G-class RAB GTPase (5); Vesicle trafficking > post-Golgi trafficking > vesicle tethering > RAB-GTPase activities > H-class RAB GTPase (3)
